Organism: Lolium perenne
Source: MapMan bin assignment (PLAZA 5.0)

Genes assigned to this bin (2):
- V3.Lp_chr4_0G1800
- V3.Lp_chr2_0G16796

MapMan bin: Coenzyme metabolism > NAD/NADP biosynthesis > Preiss-Handler salvage pathway > nicotinate phosphoribosyltransferase (NAPRT)
Identifier: 7.9.2.2
Parent bin: Coenzyme metabolism > NAD/NADP biosynthesis > Preiss-Handler salvage pathway
